A KEGG organism pathway
Organism: Shewanella oncorhynchi (Prokaryotes > Bacteria > other Gammaproteobacteria > Shewanella)
The steps and any description are KEGG's general ones. This genome's genes are matched to them by orthology.

Reactions:
L-Tyrosine => L-Tyrosyl-tRNA(Tyr). ATP + L-Tyrosine + tRNA(Tyr) <=> AMP + Diphosphate + L-Tyrosyl-tRNA(Tyr) (R02918, EC 6.1.1.1). Catalysed by tyrosyl-tRNA synthetase: tyrS (RA178_16300).
L-Alanine => L-Alanyl-tRNA. ATP + L-Alanine + tRNA(Ala) <=> AMP + Diphosphate + L-Alanyl-tRNA (R03038, EC 6.1.1.7). Catalysed by alanyl-tRNA synthetase: alaS (RA178_06115).
L-Arginine => L-Arginyl-tRNA(Arg). ATP + L-Arginine + tRNA(Arg) <=> AMP + Diphosphate + L-Arginyl-tRNA(Arg) (R03646, EC 6.1.1.19). Catalysed by arginyl-tRNA synthetase: argS (RA178_02580).
L-Asparagine => L-Asparaginyl-tRNA(Asn). ATP + L-Asparagine + tRNA(Asn) <=> AMP + Diphosphate + L-Asparaginyl-tRNA(Asn) (R03648, EC 6.1.1.22). Catalysed by asparaginyl-tRNA synthetase: asnS (RA178_12625).
L-Cysteine => L-Cysteinyl-tRNA(Cys). ATP + L-Cysteine + tRNA(Cys) <=> AMP + Diphosphate + L-Cysteinyl-tRNA(Cys) (R03650, EC 6.1.1.16). Catalysed by cysteinyl-tRNA synthetase: cysS (RA178_14405).
L-Glutamine => Glutaminyl-tRNA. ATP + L-Glutamine + tRNA(Gln) <=> AMP + Diphosphate + Glutaminyl-tRNA (R03652, EC 6.1.1.18). Catalysed by glutaminyl-tRNA synthetase: glnS (RA178_14430).
Glycine => Glycyl-tRNA(Gly). ATP + Glycine + tRNA(Gly) <=> AMP + Diphosphate + Glycyl-tRNA(Gly) (R03654, EC 6.1.1.14). Catalysed by glycyl-tRNA synthetase alpha chain: glyQ (RA178_00070); glycyl-tRNA synthetase beta chain: glyS (RA178_00065).
L-Histidine => L-Histidyl-tRNA(His). ATP + L-Histidine + tRNA(His) <=> AMP + Diphosphate + L-Histidyl-tRNA(His) (R03655, EC 6.1.1.21). Catalysed by histidyl-tRNA synthetase: hisS (RA178_07000).
L-Isoleucine => L-Isoleucyl-tRNA(Ile). ATP + L-Isoleucine + tRNA(Ile) <=> AMP + Diphosphate + L-Isoleucyl-tRNA(Ile) (R03656, EC 6.1.1.5). Catalysed by isoleucyl-tRNA synthetase: ileS (RA178_16690).
L-Leucine => L-Leucyl-tRNA. ATP + L-Leucine + tRNA(Leu) <=> AMP + Diphosphate + L-Leucyl-tRNA (R03657, EC 6.1.1.4). Catalysed by leucyl-tRNA synthetase: leuS (RA178_05220).
L-Lysine => L-Lysyl-tRNA. ATP + L-Lysine + tRNA(Lys) <=> AMP + Diphosphate + L-Lysyl-tRNA (R03658, EC 6.1.1.6). Catalysed by lysyl-tRNA synthetase, class II: lysS (RA178_17610).
L-Methionine => L-Methionyl-tRNA. ATP + L-Methionine + tRNA(Met) <=> AMP + Diphosphate + L-Methionyl-tRNA (R03659, EC 6.1.1.10). Catalysed by methionyl-tRNA synthetase: metG (RA178_10200).
L-Methionyl-tRNA + 10-Formyltetrahydrofolate <=> Tetrahydrofolate + N-Formylmethionyl-tRNA (R03940, EC 2.1.2.9). Catalysed by methionyl-tRNA formyltransferase: fmt (RA178_00155).
L-Phenylalanine => L-Phenylalanyl-tRNA(Phe). ATP + L-Phenylalanine + tRNA(Phe) <=> AMP + Diphosphate + L-Phenylalanyl-tRNA(Phe) (R03660, EC 6.1.1.20). Catalysed by phenylalanyl-tRNA synthetase alpha chain: pheS (RA178_12870); phenylalanyl-tRNA synthetase beta chain: pheT (RA178_12865).
L-Proline => L-Prolyl-tRNA(Pro). ATP + L-Proline + tRNA(Pro) <=> AMP + Diphosphate + L-Prolyl-tRNA(Pro) (R03661, EC 6.1.1.15). Catalysed by prolyl-tRNA synthetase: RA178_07660.
L-Serine => L-Seryl-tRNA(Ser). ATP + L-Serine + tRNA(Ser) <=> AMP + Diphosphate + L-Seryl-tRNA(Ser) (R03662, EC 6.1.1.11). Catalysed by seryl-tRNA synthetase: serS (RA178_11555).
L-Threonine => L-Threonyl-tRNA(Thr). ATP + L-Threonine + tRNA(Thr) <=> AMP + Diphosphate + L-Threonyl-tRNA(Thr) (R03663, EC 6.1.1.3). Catalysed by threonyl-tRNA synthetase: thrS (RA178_11500), thrS (RA178_18505).
L-Tryptophan => L-Tryptophanyl-tRNA(Trp). ATP + L-Tryptophan + tRNA(Trp) <=> AMP + Diphosphate + L-Tryptophanyl-tRNA(Trp) (R03664, EC 6.1.1.2). Catalysed by tryptophanyl-tRNA synthetase: trpS (RA178_20725).
L-Valine => L-Valyl-tRNA(Val). ATP + L-Valine + tRNA(Val) <=> AMP + Diphosphate + L-Valyl-tRNA(Val) (R03665, EC 6.1.1.9). Catalysed by valyl-tRNA synthetase: RA178_06380.
L-Aspartate => L-Aspartyl-tRNA(Asp). tRNA(Asp) + L-Aspartate + ATP <=> L-Aspartyl-tRNA(Asp) + Diphosphate + AMP (R05577, EC 6.1.1.12). Catalysed by aspartyl-tRNA synthetase: aspS (RA178_11025).
L-Glutamate => L-Glutamyl-tRNA(Glu). tRNA(Glu) + L-Glutamate + ATP <=> L-Glutamyl-tRNA(Glu) + Diphosphate + AMP (R05578, EC 6.1.1.17). Catalysed by glutamyl-tRNA synthetase: gltX (RA178_07935).
L-Serine => L-Seryl-tRNA(Sec). ATP + L-Serine + tRNA(Sec) <=> AMP + Diphosphate + L-Seryl-tRNA(Sec) (R08218, EC 6.1.1.11). Catalysed by seryl-tRNA synthetase: serS.
L-Seryl-tRNA(Sec) => L-Selenocysteinyl-tRNA(Sec). L-Seryl-tRNA(Sec) + Selenophosphoric acid <=> L-Selenocysteinyl-tRNA(Sec) + Orthophosphate (R08219, EC 2.9.1.1). Catalysed by L-seryl-tRNA(Ser) seleniumtransferase: selA (RA178_00555).

Other genes on the map:
RA178_00975: tRNA-Ala [K14218]
RA178_02230: tRNA-Ala [K14218]
RA178_07940: tRNA-Ala [K14218]
RA178_07950: tRNA-Ala [K14218]
RA178_08725: tRNA-Ala [K14218]
RA178_06135: tRNA-Arg [K14219]
RA178_06140: tRNA-Arg [K14219]
RA178_06145: tRNA-Arg [K14219]
RA178_06150: tRNA-Arg [K14219]
RA178_06155: tRNA-Arg [K14219]
RA178_06375: tRNA-Arg [K14219]
RA178_07175: tRNA-Arg [K14219]
RA178_14390: tRNA-Arg [K14219]
RA178_20105: tRNA-Arg [K14219]
RA178_11955: tRNA-Asn [K14220]
RA178_11960: tRNA-Asn [K14220]
RA178_11965: tRNA-Asn [K14220]
RA178_11970: tRNA-Asn [K14220]
RA178_11975: tRNA-Asn [K14220]
RA178_00230: tRNA-Asp [K14221]
RA178_01305: tRNA-Asp [K14221]
RA178_12435: tRNA-Asp [K14221]
RA178_19750: tRNA-Asp [K14221]
RA178_09175: tRNA-Cys [K14222]
RA178_11715: tRNA-Cys [K14222]
RA178_05290: tRNA-Gln [K14223]
RA178_05295: tRNA-Gln [K14223]
RA178_05310: tRNA-Gln [K14223]
RA178_07945: tRNA-Glu [K14224]
RA178_07955: tRNA-Glu [K14224]
RA178_07960: tRNA-Glu [K14224]
RA178_07965: tRNA-Glu [K14224]
RA178_07970: tRNA-Glu [K14224]
RA178_07975: tRNA-Glu [K14224]
RA178_07980: tRNA-Glu [K14224]
RA178_01015: tRNA-Gly [K14225]
RA178_09170: tRNA-Gly [K14225]
RA178_11720: tRNA-Gly [K14225]
RA178_19040: tRNA-Gly [K14225]
RA178_19045: tRNA-Gly [K14225]
RA178_19050: tRNA-Gly [K14225]
RA178_19055: tRNA-Gly [K14225]
RA178_14385: tRNA-His [K14226]
RA178_20100: tRNA-His [K14226]
RA178_00970: tRNA-Ile [K14227]
RA178_02225: tRNA-Ile [K14227]
RA178_08720: tRNA-Ile [K14227]
RA178_03900: tRNA-Leu [K14228]
RA178_05285: tRNA-Leu [K14228]
RA178_05305: tRNA-Leu [K14228]
RA178_05390: tRNA-Leu [K14228]
RA178_09180: tRNA-Leu [K14228]
RA178_09185: tRNA-Leu [K14228]
RA178_11710: tRNA-Leu [K14228]
RA178_16895: tRNA-Leu [K14228]
RA178_16900: tRNA-Leu [K14228]
RA178_13655: tRNA-Lys [K14229]
RA178_13665: tRNA-Lys [K14229]
RA178_13670: tRNA-Lys [K14229]
RA178_13680: tRNA-Lys [K14229]
RA178_13685: tRNA-Lys [K14229]
RA178_13690: tRNA-Lys [K14229]
RA178_13695: tRNA-Lys [K14229]
RA178_13700: tRNA-Lys [K14229]
RA178_05280: tRNA-Met [K14230]
RA178_05300: tRNA-Met [K14230]
RA178_05395: tRNA-Met [K14230]
RA178_09075: tRNA-Met [K14230]
RA178_09080: tRNA-Met [K14230]
RA178_09085: tRNA-Met [K14230]
RA178_09090: tRNA-Met [K14230]
RA178_09095: tRNA-Met [K14230]
RA178_16430: tRNA-Ile [K14230]
RA178_06725: tRNA-Phe [K14231]
RA178_06735: tRNA-Phe [K14231]
RA178_16890: tRNA-Phe [K14231]
RA178_09285: tRNA-Pro [K14232]
RA178_14395: tRNA-Pro [K14232]
RA178_20090: tRNA-Pro [K14232]
RA178_20095: tRNA-Pro [K14232]
RA178_06130: tRNA-Ser [K14233]
RA178_06160: tRNA-Ser [K14233]
RA178_06370: tRNA-Ser [K14233]
RA178_09135: tRNA-Ser [K14233]
RA178_09145: tRNA-Ser [K14233]
RA178_09150: tRNA-Ser [K14233]
RA178_11600: tRNA-Ser [K14233]
RA178_12570: tRNA-Ser [K14233]
RA178_01005: tRNA-Thr [K14234]
RA178_01020: tRNA-Thr [K14234]
RA178_02245: tRNA-Thr [K14234]
RA178_06720: tRNA-Thr [K14234]
RA178_06730: tRNA-Thr [K14234]
RA178_05070: tRNA-Trp [K14235]
RA178_01010: tRNA-Tyr [K14236]
RA178_11910: tRNA-Tyr [K14236]
RA178_11915: tRNA-Tyr [K14236]
RA178_11920: tRNA-Tyr [K14236]
RA178_07905: tRNA-Val [K14237]
RA178_07910: tRNA-Val [K14237]
RA178_07915: tRNA-Val [K14237]
RA178_07920: tRNA-Val [K14237]
RA178_07925: tRNA-Val [K14237]
RA178_07930: tRNA-Val [K14237]
RA178_11470: tRNA-Val [K14237]
RA178_11475: tRNA-Val [K14237]
RA178_00565: tRNA-Sec [K14238]

Name of this pathway: Aminoacyl-tRNA biosynthesis - Shewanella oncorhynchi
KEGG pathway sog00970
Class: Genetic Information Processing > Translation
